Clusters of the STRING functional association network
Organism: Clostridium merdae

Mixed, incl. Antibiotic metabolic process, and Low molecular weight phosphatase family: GCA_900176635_00073; GCA_900176635_00078; GCA_900176635_00213; GCA_900176635_00334; GCA_900176635_01176; GCA_900176635_01201; GCA_900176635_01202; GCA_900176635_01203; GCA_900176635_01361; GCA_900176635_01818; GCA_900176635_01855; GCA_900176635_01981; GCA_900176635_02180; GCA_900176635_02247; GCA_900176635_02594; GCA_900176635_02688
Mixed, incl. Antibiotic metabolic process, and MraW methylase family: GCA_900176635_00073; GCA_900176635_00078; GCA_900176635_00213; GCA_900176635_00334; GCA_900176635_02180; GCA_900176635_02247; GCA_900176635_02594
Mixed, incl. Endoribonuclease L-PSP, and HxlR-like helix-turn-helix: GCA_900176635_01201; GCA_900176635_01202; GCA_900176635_01203; GCA_900176635_01818; GCA_900176635_01855
Mixed, incl. Nitrogen fixation, and 4Fe-4S binding domain: GCA_900176635_01798; GCA_900176635_02593; GCA_900176635_02595; GCA_900176635_02596; GCA_900176635_02597; GCA_900176635_02598; GCA_900176635_02599
Mixed, incl. Lactoylglutathione lyase activity, and 6-O-methylguanine DNA methyltransferase, DNA binding domain: GCA_900176635_01907; GCA_900176635_01908; GCA_900176635_02327; GCA_900176635_02328; GCA_900176635_02329
Sulfur relay system, and Iron-sulfur cluster assembly: GCA_900176635_00475; GCA_900176635_00476; GCA_900176635_00477; GCA_900176635_00478; GCA_900176635_00479; GCA_900176635_01009; GCA_900176635_01408; GCA_900176635_01409; GCA_900176635_01712; GCA_900176635_01715; GCA_900176635_01716; GCA_900176635_02126; GCA_900176635_02140; GCA_900176635_02447; GCA_900176635_02530
Iron-sulfur cluster assembly, and Sulfurtransferase activity: GCA_900176635_00475; GCA_900176635_00476; GCA_900176635_00477; GCA_900176635_00478; GCA_900176635_00479; GCA_900176635_01009; GCA_900176635_01408; GCA_900176635_01409; GCA_900176635_02126; GCA_900176635_02530
Iron-sulfur cluster assembly, and DegT/DnrJ/EryC1/StrS aminotransferase family: GCA_900176635_00475; GCA_900176635_00476; GCA_900176635_00477; GCA_900176635_00478; GCA_900176635_00479
Mixed, incl. tRNA threonylcarbamoyladenosine modification, and Alanine metabolic process: GCA_900176635_00099; GCA_900176635_00366; GCA_900176635_00367; GCA_900176635_00812; GCA_900176635_00813; GCA_900176635_01468; GCA_900176635_01479; GCA_900176635_01480; GCA_900176635_01483; GCA_900176635_01484; GCA_900176635_01485; GCA_900176635_01486; GCA_900176635_01490; GCA_900176635_01491; GCA_900176635_02614; GCA_900176635_02627; GCA_900176635_02689; GCA_900176635_02690; GCA_900176635_02691
Mixed, incl. tRNA threonylcarbamoyladenosine modification, and Alanine metabolic process: GCA_900176635_00099; GCA_900176635_00366; GCA_900176635_00367; GCA_900176635_00812; GCA_900176635_00813; GCA_900176635_02614; GCA_900176635_02627; GCA_900176635_02689; GCA_900176635_02690; GCA_900176635_02691
tRNA threonylcarbamoyladenosine modification, and Protein acylation: GCA_900176635_00812; GCA_900176635_00813; GCA_900176635_02689; GCA_900176635_02690; GCA_900176635_02691
Mixed, incl. Transglycosylase SLT domain, and Protein of unknown function (DUF1706): GCA_900176635_01483; GCA_900176635_01484; GCA_900176635_01485; GCA_900176635_01486; GCA_900176635_01490; GCA_900176635_01491
Mixed, incl. Pyrimidine metabolism, and Peptidase family U32: GCA_900176635_00215; GCA_900176635_00219; GCA_900176635_00372; GCA_900176635_00810; GCA_900176635_01282; GCA_900176635_01283; GCA_900176635_01284; GCA_900176635_01285; GCA_900176635_01286; GCA_900176635_01287; GCA_900176635_01288; GCA_900176635_01289; GCA_900176635_01290; GCA_900176635_01504; GCA_900176635_01505; GCA_900176635_01506; GCA_900176635_01632; GCA_900176635_01915; GCA_900176635_01916; GCA_900176635_01917; GCA_900176635_01918; GCA_900176635_01919; GCA_900176635_01920; GCA_900176635_01921; GCA_900176635_01922; GCA_900176635_01923; GCA_900176635_01925; GCA_900176635_01926; GCA_900176635_01927; GCA_900176635_02066; GCA_900176635_02148; GCA_900176635_02370; GCA_900176635_02371; GCA_900176635_02396; GCA_900176635_02397; GCA_900176635_02398; GCA_900176635_02399; GCA_900176635_02400; GCA_900176635_02660; GCA_900176635_02661; GCA_900176635_02662
Mixed, incl. Pyrimidine metabolism, and Deoxyribonucleotide catabolic process: GCA_900176635_00215; GCA_900176635_00219; GCA_900176635_00810; GCA_900176635_01282; GCA_900176635_01283; GCA_900176635_01284; GCA_900176635_01285; GCA_900176635_01286; GCA_900176635_01287; GCA_900176635_01288; GCA_900176635_01289; GCA_900176635_01290; GCA_900176635_01632; GCA_900176635_01915; GCA_900176635_01916; GCA_900176635_01917; GCA_900176635_01918; GCA_900176635_01919; GCA_900176635_01920; GCA_900176635_01921; GCA_900176635_01922; GCA_900176635_01923; GCA_900176635_01925; GCA_900176635_01926; GCA_900176635_01927; GCA_900176635_02066; GCA_900176635_02148; GCA_900176635_02370; GCA_900176635_02371; GCA_900176635_02398; GCA_900176635_02400; GCA_900176635_02660; GCA_900176635_02661; GCA_900176635_02662
Mixed, incl. Cellular metabolic compound salvage, and Nucleoside metabolic process: GCA_900176635_00215; GCA_900176635_00810; GCA_900176635_01915; GCA_900176635_01916; GCA_900176635_01917; GCA_900176635_01918; GCA_900176635_01919; GCA_900176635_01920; GCA_900176635_01921; GCA_900176635_01922; GCA_900176635_01923; GCA_900176635_01925; GCA_900176635_01926; GCA_900176635_01927; GCA_900176635_02066; GCA_900176635_02148; GCA_900176635_02660; GCA_900176635_02661; GCA_900176635_02662
Mixed, incl. Nucleotide catabolic process, and UMP salvage: GCA_900176635_00215; GCA_900176635_00810; GCA_900176635_01915; GCA_900176635_01916; GCA_900176635_01917; GCA_900176635_01918; GCA_900176635_01919; GCA_900176635_01920; GCA_900176635_01921; GCA_900176635_01922; GCA_900176635_01923; GCA_900176635_02066; GCA_900176635_02148
Pyrimidine nucleoside metabolic process, and Deoxyribonucleotide catabolic process: GCA_900176635_01915; GCA_900176635_01916; GCA_900176635_01917; GCA_900176635_01922; GCA_900176635_01923
Mixed, incl. Pyrimidine deoxyribonucleoside triphosphate metabolic process, and Ribonucleoside-triphosphate reductase activity: GCA_900176635_00219; GCA_900176635_01282; GCA_900176635_01283; GCA_900176635_01284; GCA_900176635_01285; GCA_900176635_01286; GCA_900176635_01287; GCA_900176635_01288; GCA_900176635_01289; GCA_900176635_01290; GCA_900176635_01632; GCA_900176635_02370; GCA_900176635_02371; GCA_900176635_02398; GCA_900176635_02400
Pyrimidine deoxyribonucleoside triphosphate metabolic process: GCA_900176635_00219; GCA_900176635_01288; GCA_900176635_01289; GCA_900176635_02398; GCA_900176635_02400
Mixed, incl. Peptidase family U32, and Suppression of autophagy: GCA_900176635_01282; GCA_900176635_01283; GCA_900176635_01284; GCA_900176635_01285; GCA_900176635_01286; GCA_900176635_01287; GCA_900176635_01290
Mixed, incl. ncRNA processing, and UvrB/uvrC motif: GCA_900176635_00080; GCA_900176635_00221; GCA_900176635_00421; GCA_900176635_00422; GCA_900176635_00423; GCA_900176635_00424; GCA_900176635_00425; GCA_900176635_00426; GCA_900176635_00451; GCA_900176635_00572; GCA_900176635_00573; GCA_900176635_00574; GCA_900176635_00880; GCA_900176635_00881; GCA_900176635_00882; GCA_900176635_00884; GCA_900176635_00895; GCA_900176635_00896; GCA_900176635_00897; GCA_900176635_00903; GCA_900176635_00904; GCA_900176635_00907; GCA_900176635_00910; GCA_900176635_00939; GCA_900176635_00940; GCA_900176635_01230; GCA_900176635_01231; GCA_900176635_01232; GCA_900176635_01488; GCA_900176635_02081; GCA_900176635_02222; GCA_900176635_02224; GCA_900176635_02226; GCA_900176635_02227; GCA_900176635_02256; GCA_900176635_02257; GCA_900176635_02259
Mixed, incl. UvrB/uvrC motif, and Methylation: GCA_900176635_00080; GCA_900176635_00221; GCA_900176635_00421; GCA_900176635_00422; GCA_900176635_00423; GCA_900176635_00424; GCA_900176635_00425; GCA_900176635_00426; GCA_900176635_00451; GCA_900176635_00572; GCA_900176635_00573; GCA_900176635_00574; GCA_900176635_00880; GCA_900176635_00881; GCA_900176635_00882; GCA_900176635_00884; GCA_900176635_00939; GCA_900176635_00940; GCA_900176635_01230; GCA_900176635_01231; GCA_900176635_01232; GCA_900176635_01488; GCA_900176635_02081; GCA_900176635_02222; GCA_900176635_02224; GCA_900176635_02226; GCA_900176635_02227
Mixed, incl. Methylation, and RNA capping: GCA_900176635_00080; GCA_900176635_00221; GCA_900176635_00451; GCA_900176635_00572; GCA_900176635_00573; GCA_900176635_00574; GCA_900176635_00880; GCA_900176635_00881; GCA_900176635_00882; GCA_900176635_00884; GCA_900176635_00939; GCA_900176635_00940; GCA_900176635_01230; GCA_900176635_01231; GCA_900176635_01232; GCA_900176635_01488; GCA_900176635_02081; GCA_900176635_02222; GCA_900176635_02224; GCA_900176635_02226; GCA_900176635_02227
Mostly uncharacterized, incl. RNA capping, and Cellular response to heat: GCA_900176635_00080; GCA_900176635_00221; GCA_900176635_00451; GCA_900176635_00880; GCA_900176635_00881; GCA_900176635_00882; GCA_900176635_00884; GCA_900176635_01230; GCA_900176635_01231; GCA_900176635_01232; GCA_900176635_01488; GCA_900176635_02081
Mixed, incl. Cellular response to heat, and Probable zinc-ribbon domain: GCA_900176635_00221; GCA_900176635_00880; GCA_900176635_00881; GCA_900176635_00882; GCA_900176635_00884
Mixed, incl. Transcription-coupled nucleotide-excision repair, and Disulfide bond: GCA_900176635_00572; GCA_900176635_00573; GCA_900176635_00574; GCA_900176635_00939; GCA_900176635_00940
UvrB/uvrC motif, and TPR repeat: GCA_900176635_00422; GCA_900176635_00423; GCA_900176635_00424; GCA_900176635_00425; GCA_900176635_00426
Mixed, incl. Nucleus, and RNA capping: GCA_900176635_00895; GCA_900176635_00896; GCA_900176635_00897; GCA_900176635_00903; GCA_900176635_00904; GCA_900176635_00907; GCA_900176635_00910; GCA_900176635_02256; GCA_900176635_02257; GCA_900176635_02259
Mixed, incl. RNA capping, and tRNA wobble uridine modification: GCA_900176635_00903; GCA_900176635_00904; GCA_900176635_00907; GCA_900176635_00910; GCA_900176635_02256
Mixed, incl. Zinc-ribbon domain, and DNA modification: GCA_900176635_00281; GCA_900176635_00345; GCA_900176635_00352; GCA_900176635_01091; GCA_900176635_01092; GCA_900176635_01093; GCA_900176635_01094; GCA_900176635_01096; GCA_900176635_01217; GCA_900176635_01420; GCA_900176635_01421; GCA_900176635_01422
Mixed, incl. DNA modification, and GDP metabolic process: GCA_900176635_00281; GCA_900176635_01091; GCA_900176635_01092; GCA_900176635_01093; GCA_900176635_01094; GCA_900176635_01096; GCA_900176635_01217
Mixed, incl. Polyphosphate kinase activity, and 4-hydroxyproline metabolic process: GCA_900176635_00201; GCA_900176635_00202; GCA_900176635_00203; GCA_900176635_00204; GCA_900176635_00205; GCA_900176635_00969; GCA_900176635_00970; GCA_900176635_00971; GCA_900176635_01291; GCA_900176635_01292; GCA_900176635_01643; GCA_900176635_01644; GCA_900176635_01819; GCA_900176635_02234
Mixed, incl. Polyphosphate kinase activity, and Pyrimidine-nucleoside phosphorylase activity: GCA_900176635_00201; GCA_900176635_00202; GCA_900176635_00203; GCA_900176635_00204; GCA_900176635_00205; GCA_900176635_01291; GCA_900176635_01292
Mixed, incl. 4-hydroxyproline metabolic process, and Major Facilitator Superfamily: GCA_900176635_00969; GCA_900176635_00970; GCA_900176635_00971; GCA_900176635_01643; GCA_900176635_01644; GCA_900176635_01819; GCA_900176635_02234
Sporulation, and Sigma-70 region 3: GCA_900176635_00179; GCA_900176635_00218; GCA_900176635_00220; GCA_900176635_00222; GCA_900176635_00223; GCA_900176635_00323; GCA_900176635_00349; GCA_900176635_00350; GCA_900176635_00351; GCA_900176635_00439; GCA_900176635_00440; GCA_900176635_00441; GCA_900176635_00480; GCA_900176635_00481; GCA_900176635_00526; GCA_900176635_00527; GCA_900176635_00528; GCA_900176635_00529; GCA_900176635_00530; GCA_900176635_00531; GCA_900176635_00532; GCA_900176635_00533; GCA_900176635_00619; GCA_900176635_00696; GCA_900176635_00920; GCA_900176635_01317; GCA_900176635_01396; GCA_900176635_01415; GCA_900176635_01416; GCA_900176635_01588; GCA_900176635_01589; GCA_900176635_01592; GCA_900176635_01611; GCA_900176635_01625; GCA_900176635_01639; GCA_900176635_01640; GCA_900176635_02064; GCA_900176635_02065; GCA_900176635_02278
Sporulation, and Sigma-70 region 3: GCA_900176635_00179; GCA_900176635_00323; GCA_900176635_00349; GCA_900176635_00350; GCA_900176635_00351; GCA_900176635_00439; GCA_900176635_00440; GCA_900176635_00441; GCA_900176635_00480; GCA_900176635_00481; GCA_900176635_00526; GCA_900176635_00527; GCA_900176635_00528; GCA_900176635_00529; GCA_900176635_00530; GCA_900176635_00531; GCA_900176635_00532; GCA_900176635_00533; GCA_900176635_00619; GCA_900176635_00696; GCA_900176635_00920; GCA_900176635_01396; GCA_900176635_01415; GCA_900176635_01416; GCA_900176635_01588; GCA_900176635_01589; GCA_900176635_01592; GCA_900176635_01611; GCA_900176635_01625; GCA_900176635_01639; GCA_900176635_01640; GCA_900176635_02064; GCA_900176635_02065; GCA_900176635_02278
Sporulation, and Sigma-70 region 3: GCA_900176635_00179; GCA_900176635_00323; GCA_900176635_00349; GCA_900176635_00350; GCA_900176635_00351; GCA_900176635_00439; GCA_900176635_00440; GCA_900176635_00441; GCA_900176635_00480; GCA_900176635_00481; GCA_900176635_00619; GCA_900176635_00696; GCA_900176635_00920; GCA_900176635_01396; GCA_900176635_01415; GCA_900176635_01416; GCA_900176635_01588; GCA_900176635_01589; GCA_900176635_01592; GCA_900176635_01611; GCA_900176635_01625; GCA_900176635_01639; GCA_900176635_01640; GCA_900176635_02064; GCA_900176635_02065; GCA_900176635_02278
